# Protein modification > phosphorylation > protein aspartate phosphatase superfamily > FCP phosphatase families > subcluster J phosphatase

Organism: Lonicera japonica
Source: MapMan bin assignment (PLAZA 5.0)

Genes assigned to this bin (1):
- Lj5C260G15

Identifier: 18.4.26.1.8
Parent bin: Protein modification > phosphorylation > protein aspartate phosphatase superfamily > FCP phosphatase families
